# LOC106299334 targets (part 1 of 2)

Organism: Brassica oleracea
Source: PlantRegMap

Genes with the motif in their promoter (2352):
LOC106328468, LOC106337473, LOC106300803, LOC106338387, LOC106325370, LOC106320984, LOC106331754, LOC106319031, LOC106339589, LOC106333609, LOC106324409, LOC106309723, LOC106308868, LOC106314742, LOC106296192, LOC106306762, LOC106328484, LOC106304634, LOC106325212, LOC106294778, LOC106304758, LOC106303247, LOC106340887, LOC106330712, LOC106336720,
LOC106297109, LOC106342295, LOC106338995, LOC106331176, LOC106298402, LOC106335007, LOC106308757, LOC106330107, LOC106319229, LOC106320059, LOC106295042, LOC106295701, LOC106297585, LOC106307602, LOC106301499, LOC106296405, LOC106293907, LOC106314574, LOC106292460, LOC106330062, LOC106342820, LOC106313467, LOC106344276, LOC106299601, LOC106314155,
LOC106304337, LOC106335342, LOC106340226, LOC106315904, LOC106310839, LOC106293492, LOC106313316, LOC106322633, LOC106292504, LOC106315412, LOC106342177, LOC106297523, LOC106344232, LOC106305631, LOC106331994, LOC106307186, LOC106318521, LOC106293546, LOC106329962, LOC106327494, LOC106341907, LOC106300449, LOC106338730, LOC106311256, LOC106328822,
LOC106325221, LOC106342862, LOC106298058, LOC106301260, LOC106295059, LOC106335099, LOC106337393, LOC106327290, LOC106312741, LOC106312801, LOC106296162, LOC106329570, LOC106338737, LOC106320799, LOC106318606, LOC106299310, LOC106325951, LOC106292449, LOC106298901, LOC106297079, LOC106310472, LOC106296781, LOC106293186, LOC106313805, LOC106309695,
LOC106302994, LOC106334538, LOC106316412, LOC106323072, LOC106292401, TRNAS-CGA, LOC106341691, LOC106321188, LOC106323741, LOC106339173, LOC106320068, LOC106319499, LOC106293810, LOC106337798, LOC106341455, LOC106336845, LOC106297901, LOC106307684, nad4, LOC106300712, LOC106319538, LOC106324275, LOC106302459, LOC106317729, LOC106337506,
LOC106324933, LOC106328364, LOC106331340, LOC106315626, LOC106318612, LOC106320512, LOC106310251, LOC106315300, LOC106343132, LOC106333019, LOC106295846, LOC106327221, LOC106312864, LOC106309749, LOC106337335, LOC106335878, LOC106341224, LOC106296440, LOC106304188, LOC106329065, LOC106338065, LOC106323974, LOC106335096, LOC106342401, LOC106300763,
LOC106335085, LOC106315803, LOC106344108, LOC106311787, LOC106299496, LOC106316094, LOC106315494, LOC106313784, LOC106305801, LOC106298505, LOC106313735, LOC106299280, LOC106331243, LOC106336297, LOC106293921, LOC106318350, LOC106318516, LOC106294473, LOC106301294, LOC106308396, LOC106342833, LOC106292322, LOC106337976, LOC106303912, LOC106321043,
LOC106329797, LOC106344520, LOC106299628, LOC106323941, LOC106294408, LOC106325097, LOC106300966, LOC106296771, LOC106319737, LOC106297615, LOC106315782, LOC106307117, LOC106327830, LOC106305536, LOC106330821, LOC106344606, LOC106310902, LOC106302259, LOC106319443, LOC106320017, LOC106344658, LOC106312191, LOC106306656, LOC106325145, LOC106317860,
LOC106305205, LOC106314913, LOC106336540, LOC106301481, LOC106338273, LOC106312390, LOC106297905, LOC106302145, LOC106319416, LOC106292442, LOC106344045, LOC106316013, LOC106344924, LOC106317759, LOC106326451, LOC106328711, LOC106329482, LOC106341295, LOC106316935, LOC106313052, LOC106308465, LOC106335150, LOC106339261, LOC106310163, LOC106308324,
LOC106310790, LOC106307188, LOC106330753, LOC106309518, LOC106332531, LOC106304021, LOC106305690, LOC106308700, LOC106311328, LOC106300363, LOC106331840, LOC106338171, LOC106309688, LOC106300244, LOC106327288, LOC106335710, LOC106307753, LOC106344059, LOC106294407, LOC106303824, LOC106293346, LOC106344939, LOC106322764, LOC106306294, LOC106344751,
LOC106344741, LOC106321354, LOC106306181, LOC106322930, LOC106339319, LOC106339857, LOC106306623, LOC106297960, LOC106324929, LOC106319389, LOC106338290, LOC106312615, LOC106304159, LOC106323259, LOC106337037, LOC106328257, LOC106295738, LOC106325619, LOC106320798, LOC106319401, LOC106331137, LOC106303875, LOC106307570, LOC106307074, LOC106293062,
LOC106331579, LOC106326967, LOC106307365, LOC106321488, LOC106333034, LOC106298181, LOC106313567, LOC106312716, LOC106332499, LOC106332943, LOC106338915, LOC106317448, LOC106316184, LOC106325851, LOC106297575, LOC106326634, LOC106341142, LOC106338406, LOC106304517, LOC106313818, LOC106297359, LOC106307258, LOC106313200, LOC106294944, LOC106293627,
LOC106333783, LOC106330452, LOC106301223, LOC106340025, LOC106296717, LOC106345045, LOC106296683, LOC106324918, LOC106292194, LOC106335866, LOC106306136, LOC106315978, LOC106306222, LOC106293449, LOC106313102, LOC106300034, LOC106337541, LOC106323559, LOC106322651, LOC106338592, LOC106332704, LOC106322634, LOC106320255, LOC106294972, LOC106332250,
LOC106324795, LOC106293820, LOC106337601, LOC106297919, LOC106316020, LOC106315457, LOC106335282, LOC106301207, LOC106318154, LOC106322936, LOC106309237, LOC106330135, LOC106334050, LOC106304602, LOC106307137, LOC106339133, LOC106295997, LOC106342634, LOC106301336, LOC106306111, LOC106312581, LOC106323894, LOC106324435, LOC106304215, LOC106305542,
LOC106314694, LOC106334131, LOC106337237, LOC106316943, LOC106302568, LOC106328299, LOC106312173, LOC106302058, LOC106294656, LOC106300881, LOC106326786, LOC106342564, LOC106303781, LOC106297717, LOC106298223, LOC106307299, LOC106298917, LOC106311499, LOC106329637, LOC106303852, LOC106341982, LOC106298774, LOC106317445, LOC106340618, LOC106315799,
LOC106332877, LOC106311800, LOC106345097, LOC106299639, LOC106301212, LOC106293463, LOC106343743, LOC106335510, LOC106306557, LOC106307757, TRNAN-GUU, LOC106303357, LOC106331375, LOC106301405, LOC106309700, LOC106297802, LOC106313564, LOC106343729, LOC106315381, LOC106292500, LOC106308479, LOC106318653, LOC106302724, LOC106306756, LOC106330898,
LOC106322824, LOC106312440, LOC106337702, LOC106310613, LOC106313591, LOC106339120, LOC106307061, LOC106328638, LOC106292200, LOC106325472, LOC106331271, LOC106340338, LOC106339004, LOC106302623, LOC106302730, LOC106326715, LOC106339978, LOC106305658, LOC106334536, LOC106315742, LOC106322436, LOC106344799, LOC106314106, LOC106324606, LOC106343979,
LOC106339093, LOC106297001, LOC106333245, LOC106305892, LOC106330760, TRNAK-CUU, LOC106330435, LOC106302616, LOC106327467, LOC106302542, LOC106329417, LOC106325937, LOC106324073, LOC106307819, LOC106314391, LOC106306783, LOC106312357, LOC106339912, TRNAC-GCA, LOC106304803, LOC106309435, LOC106334655, LOC106341583, LOC106345119, LOC106324026,
LOC106299562, LOC106311019, LOC106335543, LOC106336740, LOC106323739, LOC106314975, LOC106336042, LOC106292339, LOC106325956, LOC106312078, LOC106306188, LOC106297214, LOC106332950, LOC106330705, LOC106311346, LOC106332814, LOC106306650, LOC106317371, LOC106335164, LOC106334433, LOC106341707, LOC106319545, LOC106344660, LOC106338797, LOC106328692,
LOC106312341, TRNAR-CCU, LOC106338832, LOC106296826, LOC106335563, LOC106318041, LOC106299499, LOC106306084, LOC106331058, LOC106315366, LOC106341946, LOC106294597, rps4, LOC106297532, LOC106340704, LOC106328564, LOC106318110, LOC106331075, LOC106341645, LOC106330320, LOC106306155, LOC106302243, LOC106342321, LOC106336598, LOC106325257,
LOC106307865, LOC106329159, LOC106305143, LOC106328913, LOC106340517, LOC106332857, LOC106344129, LOC106337913, LOC106297080, LOC106342039, LOC106344347, LOC106343543, LOC106310333, LOC106326534, LOC106311340, LOC106320339, LOC106336073, LOC106342192, LOC106306503, LOC106331942, LOC106314751, LOC106324131, LOC106309860, TRNAM-CAU, LOC106304332,
LOC106324230, LOC106308117, LOC106294003, LOC106344472, LOC106292494, LOC106343421, LOC106316248, LOC106311081, LOC106330270, LOC106305001, LOC106327646, LOC106327790, LOC106295294, LOC106313078, LOC106301819, LOC106325368, LOC106308383, LOC106303607, LOC106323529, LOC106295234, LOC106308119, LOC106318599, LOC106342391, LOC106333725, LOC106295743,
LOC106341747, LOC106340376, LOC106305825, LOC106344776, LOC106303567, LOC106297268, LOC106312241, LOC106294687, LOC106330699, LOC106342325, LOC106335201, LOC106315876, LOC106308272, LOC106331037, LOC106331254, LOC106342903, LOC106319008, LOC106303553, LOC106300492, LOC106342858, LOC106301038, LOC106302564, LOC106297952, LOC106327872, LOC106306860,
TRNAR-UCU, LOC106305242, LOC106296959, LOC106337620, LOC106337767, LOC106296097, LOC106306931, LOC106327885, LOC106319286, LOC106322934, LOC106299303, LOC106336523, LOC106301118, LOC106333632, LOC106318436, LOC106320834, LOC106326149, LOC106306722, LOC106331042, LOC106338778, LOC106307830, LOC106316048, LOC106326797, LOC106308477, LOC106323678,
LOC106334988, LOC106337203, LOC106328609, LOC106316070, LOC106297586, LOC106308495, LOC106327879, LOC106339379, LOC106298126, LOC106335462, LOC106327068, LOC106311881, LOC106302077, LOC106337354, LOC106326982, LOC106305817, LOC106321279, LOC106325385, LOC106341629, LOC106299481, LOC106340221, LOC106336399, LOC106311390, LOC106336937, LOC106334305,
LOC106307552, LOC106338304, LOC106327846, LOC106325214, LOC106326827, LOC106328488, LOC106293270, LOC106337378, LOC106338370, LOC106306443, LOC106306238, LOC106314354, LOC106344020, LOC106313440, LOC106314233, LOC106319392, LOC106333726, LOC106312902, LOC106312432, LOC106326604, LOC106318158, LOC106325315, LOC106326997, LOC106337543, LOC106318482,
LOC106312380, LOC106332075, LOC106314222, LOC106335067, LOC106343749, LOC106323778, LOC106332208, LOC106309370, LOC106324474, LOC106304035, LOC106333274, LOC106309116, LOC106344813, LOC106331536, LOC106327284, LOC106309730, LOC106297111, LOC106318385, LOC106342442, LOC106298043, LOC106293478, LOC106342739, LOC106336835, LOC106313370, LOC106340880,
LOC106316826, LOC106309495, LOC106300375, LOC106337676, LOC106345027, LOC106332435, LOC106320645, LOC106300736, LOC106337943, LOC106292728, LOC106303368, LOC106303186, LOC106330809, LOC106320868, LOC106332094, LOC106312000, LOC106319936, LOC106301206, LOC106309126, LOC106298014, LOC106338598, LOC106314812, LOC106308672, LOC106323535, LOC106294485,
LOC106344862, LOC106295085, LOC106322718, LOC106338609, LOC106323693, LOC106303765, LOC106335068, LOC106331737, LOC106301710, LOC106322700, LOC106309779, LOC106315029, LOC106342828, LOC106331817, LOC106334900, LOC106331162, LOC106334755, LOC106314162, LOC106333990, LOC106333887, LOC106324610, LOC106313280, LOC106315818, LOC106314307, LOC106324469,
LOC106323679, LOC106300189, LOC106326014, LOC106335129, LOC106311191, LOC106334461, LOC106302175, LOC106319531, LOC106299381, LOC106337391, LOC106311175, LOC106331509, LOC106301310, LOC106327979, LOC106337042, LOC106322498, LOC106324421, LOC106292314, LOC106344993, LOC106332517, TRNAG-GCC, LOC106329469, LOC106331394, LOC106297837, LOC106337248,
LOC106313623, LOC106324526, LOC106306191, LOC106306944, LOC106325362, LOC106301466, LOC106328981, LOC106344831, LOC106341590, LOC106342954, LOC106337995, LOC106298506, LOC106336587, LOC106319222, LOC106307632, LOC106313367, LOC106311766, LOC106314114, LOC106310675, LOC106344863, LOC106337544, LOC106331289, LOC106337276, LOC106301270, LOC106305636,
LOC106324913, LOC106311404, LOC106305510, LOC106294141, LOC106329668, LOC106342084, LOC106299240, LOC106318037, LOC106324552, LOC106318882, LOC106326748, LOC106332813, LOC106295500, LOC106343681, LOC106329202, LOC106328895, LOC106333152, LOC106303481, LOC106330806, LOC106306161, LOC106311392, LOC106300294, LOC106305593, LOC106304391, LOC106297490,
LOC106297655, LOC106296420, LOC106305385, LOC106323823, LOC106333793, LOC106302971, LOC106341480, LOC106344777, LOC106327062, LOC106309992, LOC106301204, LOC106320460, LOC106337346, LOC106317294, LOC106331064, LOC106339080, LOC106294370, LOC106300440, LOC106310006, LOC106324497, LOC106303581, LOC106312678, LOC106341543, LOC106340306, LOC106320465,
LOC106340978, LOC106297545, LOC106297877, LOC106310663, LOC106313292, LOC106323740, LOC106341284, LOC106342451, LOC106335671, LOC106333164, LOC106318618, LOC106333746, LOC106335655, LOC106344916, LOC106315763, LOC106310678, LOC106338351, LOC106318571, LOC106308927, LOC106312783, LOC106330756, LOC106337949, LOC106338062, LOC106298603, LOC106296331,
LOC106312771, LOC106303498, LOC106324078, LOC106311476, LOC106342575, LOC106339800, LOC106317317, LOC106292666, LOC106330546, LOC106305311, LOC106294833, LOC106325144, LOC106294007, LOC106328159, LOC106295274, LOC106303011, LOC106292901, LOC106319838, LOC106341818, LOC106335641, LOC106317949, LOC106306102, LOC106326503, LOC106293404, LOC106293733,
LOC106315689, LOC106324635, LOC106301272, LOC106344185, LOC106303955, LOC106305723, LOC106311455, LOC106306729, LOC106317128, LOC106325558, LOC106323104, LOC106318812, LOC106324408, LOC106331665, LOC106337617, LOC106339501, LOC106294739, LOC106307565, LOC106305355, LOC106315639, LOC106328699, LOC106335972, LOC106320792, LOC106342466, LOC106298097,
LOC106332114, LOC106319375, LOC106334470, LOC106306913, LOC106298867, LOC106303385, LOC106307317, LOC106321654, LOC106300598, LOC106327343, LOC106307551, TRNAT-AGU, LOC106330281, LOC106326504, LOC106341215, LOC106335860, LOC106293906, LOC106320678, LOC106300826, LOC106325085, LOC106312831, LOC106303457, LOC106340193, LOC106326343, LOC106333227,
LOC106302990, LOC106325403, LOC106326457, LOC106342082, LOC106322477, LOC106302552, LOC106312841, LOC106292264, LOC106343536, LOC106309388, LOC106343324, LOC106299678, LOC106321421, LOC106334936, LOC106324066, LOC106318604, LOC106327989, LOC106331258, LOC106309494, LOC106338710, LOC106307928, LOC106310837, LOC106336107, LOC106329926, LOC106340184,
LOC106304918, LOC106326342, LOC106299169, LOC106299975, LOC106332253, LOC106338704, LOC106328380, LOC106325226, LOC106320195, LOC106318764, LOC106315081, LOC106335317, LOC106326961, LOC106329354, LOC106340560, LOC106297893, LOC106332195, LOC106338238, LOC106337900, LOC106298042, LOC106335828, LOC106344565, LOC106314743, LOC106316777, LOC106294163,
LOC106302743, LOC106314070, LOC106301479, LOC106298091, LOC106297955, LOC106316393, LOC106294984, LOC106338622, LOC106308548, LOC106329527, LOC106322592, LOC106303458, LOC106327779, LOC106307776, LOC106329844, LOC106320026, LOC106318837, LOC106325005, LOC106330828, LOC106335448, LOC106316836, LOC106296977, LOC106329180, LOC106304826, LOC106339617,
LOC106302607, LOC106319720, LOC106326757, LOC106324470, LOC106298613, LOC106315826, LOC106294239, LOC106306978, LOC106332987, LOC106292925, LOC106326067, LOC106330822, LOC106338785, TRNAV-CAC, LOC106331139, LOC106310015, LOC106323358, LOC106305439, LOC106308737, LOC106341777, LOC106332063, LOC106299529, LOC106326783, LOC106336855, LOC106304436,
LOC106318617, LOC106294620, LOC106318948, LOC106302822, LOC106342758, LOC106342674, LOC106341381, LOC106344985, LOC106325671, LOC106298853, LOC106294529, LOC106319673, LOC106296266, LOC106332868, LOC106331920, LOC106342360, LOC106300750, LOC106335396, LOC106293784, LOC106343280, LOC106298268, LOC106297676, LOC106298587, LOC106344030, LOC106315498,
LOC106332915, LOC106312913, LOC106337664, LOC106303966, LOC106342153, LOC106308473, LOC106312578, LOC106293114, LOC106317245, LOC106297177, LOC106336357, LOC106318989, LOC106310857, LOC106313245, LOC106342322, LOC106318589, LOC106314754, LOC106302286, LOC106315111, LOC106326310, LOC106313797, LOC106292758, LOC106329066, LOC106332236, LOC106309609,
LOC106314286, LOC106333675, LOC106292374, LOC106332281, LOC106342525, LOC106342651, LOC106301145, LOC106342453, LOC106338421, LOC106344598, LOC106336780, LOC106340264, LOC106343947, LOC106317510, LOC106305984, LOC106320705, LOC106313287, LOC106326873, LOC106309180, LOC106310445, LOC106334519, LOC106317356, LOC106335334, LOC106330609, LOC106315984,
LOC106302356, LOC106338341, LOC106322929, LOC106300460, LOC106301595, LOC106336571, LOC106330681, LOC106325408, LOC106304099, LOC106335791, LOC106319086, LOC106316388, LOC106337048, LOC106316346, LOC106332710, LOC106299981, LOC106294420, LOC106333671, LOC106335407, LOC106318191, LOC106340202, LOC106329687, LOC106302480, LOC106293194, LOC106320204,
LOC106293282, LOC106304689, LOC106339100, LOC106309064, LOC106300185, LOC106306105, LOC106334145, LOC106307843, LOC106294764, LOC106319930, LOC106319037, LOC106305391, LOC106327913, LOC106313252, LOC106338092, LOC106342063, LOC106307545, LOC106303167, LOC106298940, LOC106324045, LOC106305464, LOC106301284, LOC106309711, LOC106329953, LOC106334942,
LOC106298899, LOC106345142, LOC106298784, LOC106326410, LOC106331393, LOC106324825, TRNAE-UUC, LOC106309532, TRNAT-UGU, LOC106323354, LOC106327191, LOC106340710, LOC106319065, LOC106344536, LOC106303039, LOC106323110, LOC106338004, LOC106336800, LOC106335289, LOC106340501, LOC106326574, LOC106298033, LOC106307408, LOC106312536, LOC106335621
